Organism: Phyllostachys edulis
Source: MapMan bin assignment (PLAZA 5.0)

Genes assigned to this bin (5):
PH02Gene20257 PH02Gene43598 PH02Gene18989 PH02Gene29280 PH02Gene24903

MapMan bin: Vesicle trafficking > Golgi-ER retrograde trafficking > Coat protein I (COPI) coatomer machinery > coat protein complex > subunit beta2
Identifier: 22.2.1.1.2
Parent bin: Vesicle trafficking > Golgi-ER retrograde trafficking > Coat protein I (COPI) coatomer machinery > coat protein complex
